Polyketide sugar unit biosynthesis - Streptomyces rochei
KEGG pathway srj00523
Organism: Streptomyces rochei (Prokaryotes > Bacteria > Actinomycetota > Streptomyces)
Projected from a reference pathway through KEGG orthologs, so not all of it need apply to this organism.
Class: Metabolism > Metabolism of terpenoids and polyketides

[Reactions]
- dTDP-glucose => dTDP-4-oxo-6-deoxy-D-glucose. dTDP-glucose <=> dTDP-4-oxo-6-deoxy-D-glucose + H2O (R06513, EC 4.2.1.46). Catalysed by dTDP-glucose 4,6-dehydratase: SRO_4544.
- dTDP-6-deoxy-beta-L-talose <=> dTDP-L-rhamnose (R10279, EC 5.1.3.25). Catalysed by dTDP-L-rhamnose 4-epimerase: SRO_6905.
